Hydrolases: glycosylases (EC 3.2) in the metabolic network rhea_ASPNC of Aspergillus niger (strain ATCC MYA-4892 / CBS 513.88 / FGSC A1513)

- alpha-L-fucosidase: alpha-L-fucose + an alcohol <=> an alpha-L-fucoside + H2O [generic compartment 1]. Genes: An16g02760. EC 3.2.1.51
- galacturonan 1,4-alpha-galacturonidase: [(1->4)-alpha-D-galacturonosyl](n) + H2O <=> [(1->4)-alpha-D-galacturonosyl](n-1) + alpha-D-galacturonate [generic compartment 1]. Genes: An12g07500 or An11g04040 or An03g06740 or An02g12450 or An01g14650 or An18g04810. EC 3.2.1.67
- beta-glucuronidase: a beta-D-glucuronoside + H2O <=> D-glucuronate + an alcohol [generic compartment 1]. Genes: An02g11890. EC 3.2.1.31
- alpha-glucuronidase: D-glucuronate + an alcohol <=> an alpha-D-glucuronoside + H2O [generic compartment 1]. Genes: An14g05800. EC 3.2.1.139
- mannosyl-oligosaccharide 1,2-alpha-mannosidase: N(4)-(alpha-D-Man-(1->2)-alpha-D-Man-(1->2)-alpha-D-Man-(1->3)-[alpha-D-Man-(1->2)-alpha-D-Man-(1->3)-[alpha-D-Man-(1->2)-alpha-D-Man-(1->6)]-alpha-D-Man-(1->6)]-beta-D-Man-(1->4)-beta-D-GlcNAc-(1->4)-beta-D-GlcNAc)-L-asparaginyl-[protein] (N-glucan mannose isomer 9A1,2,3B1,2,3) + 4 H2O <=> N(4)-(alpha-D-Man-(1->3)-[alpha-D-Man-(1->3)-[alpha-D-Man-(1->6)]-alpha-D-Man-(1->6)]-beta-D-Man-(1->4)-beta-D-GlcNAc-(1->4)-beta-D-GlcNAc)-L-asparaginyl-[protein] (N-glucan mannose isomer 5A1,2) + 4 beta-D-mannose [generic compartment 1]. Genes: An01g12550. EC 3.2.1.113
- mannosyl-oligosaccharide 1,2-alpha-mannosidase: N(4)-(alpha-D-Man-(1->2)-alpha-D-Man-(1->2)-alpha-D-Man-(1->3)-[alpha-D-Man-(1->3)-[alpha-D-Man-(1->2)-alpha-D-Man-(1->6)]-alpha-D-Man-(1->6)]-beta-D-Man-(1->4)-beta-D-GlcNAc-(1->4)-beta-D-GlcNAc)-L-asparaginyl-[protein] (N-glucan mannose isomer 8A1,2,3B1,3) + 3 H2O <=> N(4)-(alpha-D-Man-(1->3)-[alpha-D-Man-(1->3)-[alpha-D-Man-(1->6)]-alpha-D-Man-(1->6)]-beta-D-Man-(1->4)-beta-D-GlcNAc-(1->4)-beta-D-GlcNAc)-L-asparaginyl-[protein] (N-glucan mannose isomer 5A1,2) + 3 beta-D-mannose [generic compartment 1]. Genes: An01g12550. EC 3.2.1.113
